Organism: Bos taurus

Inferred computationally, by protein orthology, from the curated human pathway; names of forms and residue numbers follow that pathway's proteins.

Steps (the source gives no order; links and order are inferred where one step's product is used by another):

Step 1: COMT binds COMT Inhibitors
Reaction: COMT [plasma membrane] + COMT inhibitors [extracellular region] -> COMT:COMT inhibitors [plasma membrane]
Where:
  COMT inhibitors = any of OR-611, tolcapone, opicapone
  OR-611 = entacapone [Guide to Pharmacology:6647]
  tolcapone = tolcapone [Guide to Pharmacology:6646]
  opicapone = opicapone [Guide to Pharmacology:8988]
  COMT:COMT inhibitors = complex of COMT, COMT inhibitors
References, PMID: 7703232, 24847974
Next: step 2

Step 2: COMT transfers Met to DA to form 3MT
Reaction: DA + SAM -> 3MT + SAH
Compartment: cytosol
Catalyst: COMT [plasma membrane], methyltransferase activity (EC 2.1.1)
Inhibitors (-): COMT:COMT inhibitors [plasma membrane]
Where:
  DA = dopaminium(1+)
  SAM = S-adenosyl-L-methionine zwitterion
  3MT = 3-methoxytyramine
  SAH = S-adenosyl-L-homocysteine zwitterion
References, PMID: 7057187, 20976142, 10581325
Next: step 4

Step 3: LRTOMT transfers Met to DA, forming 3MT
Reaction: DA + SAM -> 3MT + SAH
Compartment: cytosol
Catalyst: TOMT [plasma membrane], catechol O-methyltransferase activity (EC 2.1.1.6)
References, PMID: 18794526, 18953341
Next: step 4

Step 4: MAOA:FAD deaminates 3MT to HVA
Reaction: H2O + O2 + 3MT -> HVA + H2O2 + NH3
Compartment: cytosol
Catalyst: MAOA:FAD [mitochondrial outer membrane], primary methylamine oxidase activity (EC 1.4.3.21)
Where:
  HVA = homovanillic acid
  MAOA:FAD = complex of MAOA, FAD(3-)
References, PMID: 4398930, 8515683

Members (3): COMT, MAOA, TOMT

Pathway: Enzymatic degradation of dopamine by COMT
Reactome R-BTA-379397; GO: dopamine catabolic process (GO:0042420)

Parent pathway: Clearance of dopamine

References, PMID: 17185601